16bestgem Fragilariopsis cylindrus: purine nucleobases degradation II (anaerobic)
Organism: Fragilariopsis cylindrus
13 reactions and 28 genes.

- 5-formimidoyltetrahydrofolate + 2 H+ <=> ammonium + a 5,10-methenyltetrahydrofolate in the cytosol. 5-Formiminotetrahydrofolate ammonia-lyase (cyclizing), encoded by FRACYDRAFT_205518.
- a 5,10-methenyltetrahydrofolate + H2O <=> an N10-formyltetrahydrofolate + H+ in the cytosol. Cyclodeaminase/cyclohydrolase, encoded by (FRACYDRAFT_141323 and FRACYDRAFT_160064) or (FRACYDRAFT_140095) or (FRACYDRAFT_267482) or (FRACYDRAFT_187750) or (FRACYDRAFT_232019).
- an N10-formyltetrahydrofolate + H2O => formate + H+ + a tetrahydrofolate in the cytosol. formyltetrahydrofolate deformylase, encoded by (FRACYDRAFT_187273 and FRACYDRAFT_268822) or (FRACYDRAFT_268822) or (FRACYDRAFT_187273).
- formate + NAD+ <=> CO2 + NADH in the cytosol. Formate:NAD+ oxidoreductase, encoded by FRACYDRAFT_239394 and FRACYDRAFT_244957 and FRACYDRAFT_259880 and FRACYDRAFT_261011.
- L-serine + a tetrahydrofolate <=> glycine + a 5,10-methylenetetrahydrofolate + H2O in the cytosol. serine hydroxymethyltransferase, encoded by (FRACYDRAFT_252263 and FRACYDRAFT_239548 and FRACYDRAFT_291505) or (FRACYDRAFT_277738) or (FRACYDRAFT_291505) or (FRACYDRAFT_252263 and FRACYDRAFT_239548).
- a 5,10-methylenetetrahydrofolate + NADP+ <=> a 5,10-methenyltetrahydrofolate + NADPH in the cytosol. 5,10-methylenetetrahydrofolate:NADP+ oxidoreductase, encoded by (FRACYDRAFT_141323 and FRACYDRAFT_160064) or (FRACYDRAFT_187750) or (FRACYDRAFT_140095) or (FRACYDRAFT_159628 and FRACYDRAFT_196723) or (FRACYDRAFT_159628).
- ATP + acetate <=> ADP + acetyl phosphate in the cytosol. acetate kinase, encoded by (FRACYDRAFT_264906) or (FRACYDRAFT_232978).
- phosphate + acetyl-CoA <=> acetyl phosphate + CoA in the cytosol. phosphate acetyltransferase, encoded by FRACYDRAFT_188787.
- 2-iminopropanoate + H2O => pyruvate + ammonium in the cytosol. RXN-15127, encoded by (FRACYDRAFT_202664 and FRACYDRAFT_195973) or (FRACYDRAFT_201699) or (FRACYDRAFT_160918).
- hypoxanthine + H2O + NAD+ <=> 6,8-dihydroxypurine + NADH + H+ in the cytosol. xanthine dehydrogenase, encoded by (FRACYDRAFT_209625) or (FRACYDRAFT_268218).
- 6,8-dihydroxypurine + H2O + NAD+ => urate + NADH + H+ in the cytosol. xanthine dehydrogenase, encoded by (FRACYDRAFT_209625) or (FRACYDRAFT_268218).
- xanthine + NAD+ + H2O <=> urate + NADH + H+ in the cytosol. xanthine dehydrogenase, encoded by (FRACYDRAFT_209625) or (FRACYDRAFT_268218).
- purine + H2O + NAD+ => 8-hydroxypurine + NADH + H+ in the cytosol. xanthine dehydrogenase, encoded by (FRACYDRAFT_209625) or (FRACYDRAFT_268218).